Src (part 1 of 2)
Organism: Mus musculus (translated from human by orthology)
Identifier: P05480
Protein name: Proto-oncogene tyrosine-protein kinase Src

Regulation collected from pathway and interaction resources:
- Gsk3b (Glycogen synthase kinase-3 beta) activates (majority of sources) or inhibits Src [NetworKIN, PhosphoSite, SIGNOR, Sparser; PMID 17570479, 11278940, 11304462, 11600431, 11804588, 11940607, 12084011, 12223349, 12368297, 12473651, 12606547, 12753909, 12771140, 12869650, 14661060, 14720123, 15034138, 15143062, 15301956, 15485877, 15564375, 15777801, 15817476, 15958584, 16002577, 16317717, 16410281, 16491114, 17148760, 17190831, 17234774, 17632516, 18056643, 18069897, 18176934, 18211905, 18362147, 18922892, 19014372, 19682241, 19923279, 20433855, 2136766, 21399663, 21525036, 21725358, 21798346, 21810913, 21873224, 21994943, 22898603, 23159740, 23471971, 23548906, 23804646, 23874912, 24339867, 24358106, 24609268, 24632723, 24931162, 24981431, 25071020, 25275301, 25585026, 25625869, 25779657, 25860930, 25867068, 25947380, 26037143, 26091350, 26175493, 26918609, 26923594, 26956044, 27022017, 27101103, 27698945, 27819673, 27838434, 27926483, 29464048, 29531159, 30095367, 31973024, 32002121, 32539222, 33761359, 33767439, 33903122, 33941853, 34148056, 34233189, 34240802, 34335982, 34788612, 34856074, 7578094, 33388549]
- Csk (Tyrosine-protein kinase CSK) inhibits (majority of sources) or activates Src [Adhesome, BioGRID, CA1, Cui2007, HINT, HPRD, Kinexus, NCI-PID, PhosphoNetworks, PhosphoPoint, PhosphoSite, REACH, RLIMS-P, SIGNOR, Sparser, Wang, dbPTM, iPTMnet, phosphoELM; PMID 10592173, 1383688, 14665621, 17525734, 7513429, 7687537, 12387813, 7678701, 9208935, 10698938, 12468645, 3103926, 10838156, 11007482, 11489946, 14967142, 15363460, 15845350, 16168436, 16227616, 16537894, 18614016, 19827767, 20337577, 20525307, 20657842, 21442427, 21632985, 21940449, 22323292, 22689825, 22823952, 23159740, 23378895, 23571270, 24632723, 25372749, 25523213, 26030592, 26234813, 26453921, 26751575, 26868366, 27294960, 27391443, 27888154, 28178691, 28326224, 28784162, 28974561, 30899760, 31287657, 32069833, 32132891, 33079227, 7592628, 7680927, 9363641, 9523754, 19369195, 19534553, 7525268]
- Src (Proto-oncogene tyrosine-protein kinase Src) activates (majority of sources) or inhibits Src [BioGRID, ELM, HINT, HPRD, HPRD-phos, Kinexus, LMPID, NetPath, PhosphoSite, SIGNOR, SPIKE, dbPTM, iPTMnet, phosphoELM; PMID 12606547, 14670955, 10360179, 7527393, 9024657, 9636054, 11078745, 14993658, 15456896, 16168436, 16492148, 17170700, 17254967, 19789182, 21335603, 21911421, 23169783, 24292070, 29434030, 31420536, 31745227, 32509799, 32917811, 35613471, 37848415, 38248139, 9174343, 14661060, 15466214, 17016520, 17389395, 19664994, 9988270, 10698938, 11278940, 11804588, 12753909, 15489898, 17081983, 17192257, 3103925, 6273838, 7578094, 9655255, 10358079, 10635328, 11032808, 12464621, 12707358, 14963038, 15504032, 17275257, 18835089, 19625610, 7520444, 9582023, 9792645, 8755732, 18088087, 18936167]
- Ptk2 (Focal adhesion kinase 1) activates Src [Adhesome, BioGRID, CA1, CancerCellMap, Cui2007, HINT, HPRD, IntAct, KEGG, Li2012, Lit-BM-17, NCI-PID, NetPath, PhosphoPoint, REACH, RLIMS-P, SIGNOR, SPIKE, Sparser, Wang; PMID 10085298, 10592173, 10931187, 11119718, 11980671, 12387730, 12558988, 12615911, 16291744, 16966330, 17525734, 18233957, 18464795, 18560762, 21266176, 21855630, 23065768, 7505391, 7529876, 9148935, 9822703, 12110680, 21034468, 22402981, 8816475, 11927607, 7997267, 8054685, 8941336, 9507031, 25241761, 25814554, 32814053, 23242524, 18814027, 19625610, 15277544, 15485841, 16679515, 17828307, 18452157, 20955590, 22766276, 25724666, 28213315, 29036202, 31246957, 31940873, 32352989, 35257717, 16713569]
- Egfr (Epidermal growth factor receptor) activates Src [BioGRID, CancerCellMap, Cui2007, HINT, HPRD, InnateDB, IntAct, KEGG, KEGG-MEDICUS, Li2012, Lit-BM-17, NetPath, PhosphoPoint, REACH, RLIMS-P, SPIKE, Sparser, Wang; PMID 10971656, 8845374, 10075741, 17284441, 20624308, 20935677, 21278788, 22227249, 22973453, 24658140, 25402006, 28065597, 7527393, 7797556, 11983694, 14963038, 31980649, 35512704, 10358079, 10777553, 17158602, 20333651, 21268077, 21573184, 23175185, 24189400, 19625610, 14760089, 18460189, 22957061, 23942551, 25303742, 26549523, 16713569]
- Cbl (E3 ubiquitin-protein ligase CBL) inhibits Src [Adhesome, BioGRID, DOMINO, HINT, HPRD, IntAct, LMPID, Lit-BM-17, REACH, SIGNOR, SPIKE; PMID 10829062, 11994282, 12941616, 16636290, 17094785, 17141222, 18273061, 8621719, 8635998, 8849724, 9013636, 15135048, 18996392, 31120930, 7782294, 11448952, 15737992, 19861161, 22203672, 19489726, 12907674, 16713569]
- Esr1 (Estrogen receptor) activates Src [BioGRID, Cui2007, HINT, HPRD, IntAct, KEGG, KEGG-MEDICUS, Li2012, Lit-BM-17, NetPath, Wang; PMID 15784253, 10454579, 11013076, 12630920, 12736255, 14766010, 14963108, 15140878, 16957778, 17043237, 17284441, 17363140, 17627277, 17921256, 18451880, 22328528, 23065768, 24498420, 7539106, 15020686, 17400812, 11032808]
- Prkcd (Protein kinase C delta type) activates or inhibits Src [ACSN, HPRD, KEGG, Kinexus, PhosphoPoint, PhosphoSite, REACH, SIGNOR, SPIKE, Sparser, Wang, iPTMnet, phosphoELM; PMID 11313945, 11447289, 11940581, 12040186, 12845332, 14585353, 15567848, 16488589, 17496910, 19568798, 19615955, 21386996, 6321473, 8321321, 15337529, 9148947, 18069897, 23702846, 26700818, 15851033]
- Prkca inhibits (majority of sources) or activates Src [ACSN, Adhesome, HPRD, HPRD-phos, NetworKIN, PhosphoPoint, PhosphoSite, SIGNOR, Wang, iPTMnet, phosphoELM; PMID 11313945, 11447289, 11940581, 12040186, 12845332, 14585353, 15567848, 16488589, 17496910, 19568798, 19615955, 21386996, 6321473, 8321321, 10527887, 2996780, 17570479, 2136766]
- Ptpn1 (Tyrosine-protein phosphatase non-receptor type 1) activates (majority of sources) or inhibits Src [Adhesome, BioGRID, DEPOD, DOMINO, HINT, HPRD, HPRD-phos, InnateDB, IntAct, Kinexus, Lit-BM-17, NCI-PID, REACH, Reactome, SIGNOR, SPIKE, Sparser, Wang; PMID 11007774, 12857726, 15866871, 16115959, 1646596, 16537444, 17092689, 17974954, 9600099, 24387659, 12468645, 8647855, 9261115, 10698938, 11346638, 18332219, 25585026, 32098194]
- Ptpra (Receptor-type tyrosine-protein phosphatase alpha) activates or inhibits Src [Adhesome, CA1, Cui2007, DEPOD, ELM, HINT, HPRD, HPRD-phos, IntAct, Kinexus, NCI-PID, REACH, SIGNOR, Wang; PMID 10698938, 11923305, 20158519, 7518772, 7691597, 9535845, 33961781, 10787408, 12468645, 15588985, 8647855, 9261115, 10228160, 11238661, 16227616, 17974954, 28656243]
- Prkcz (Protein kinase C zeta type) inhibits Src [ACSN, HPRD, PhosphoPoint, SPIKE; PMID 11313945, 11447289, 11940581, 12040186, 12845332, 14585353, 15567848, 16488589, 17496910, 19568798, 19615955, 21386996, 6321473, 8321321, 10527887, 16189514]
- Ptk2b (Protein-tyrosine kinase 2-beta) activates Src [Adhesome, CA1, CancerCellMap, Cui2007, ELM, HINT, HPRD, InnateDB, IntAct, KEGG-MEDICUS, Li2012, NCI-PID, NetPath, SPIKE, TCRcuration, Wang; PMID 10329689, 10521452, 10777553, 11149930, 11274221, 12345678, 14739300, 14963038, 19380485, 8849729, 9556630, 9560226, 10867021, 16713569, 23109003, 9148935]
- Tgfb1 (Transforming growth factor beta-1 proprotein) acts on Src [ACSN, REACH, Sparser; PMID 16039586, 16099633, 17143292, 17496910, 19029934, 19171760, 19619488, 19734908, 22007144, 22203675, 22370635, 23343194, 19132220, 21829547, 25337707, 26877779]
- Bcar1 (Breast cancer anti-estrogen resistance protein 1) activates Src [Adhesome, BioGRID, ELM, HINT, HPRD, IntAct, Li2012, Lit-BM-17, Wang; PMID 10085298, 10487518, 10542110, 10739664, 11514617, 12397603, 12615911, 12972425, 17038317, 8070403, 17129785, 9360983, 21034468, 9148935, 15020686]
- Prkce (Protein kinase C epsilon type) inhibits (majority of sources) or activates Src [ACSN, HPRD, PhosphoPoint, Wang; PMID 11313945, 11447289, 11940581, 12040186, 12845332, 14585353, 15567848, 16488589, 17496910, 19568798, 19615955, 21386996, 6321473, 8321321, 11834516]
- Prkch (Protein kinase C eta type) inhibits (majority of sources) or activates Src [ACSN, HPRD, PhosphoPoint, Wang; PMID 11313945, 11447289, 11940581, 12040186, 12845332, 14585353, 15567848, 16488589, 17496910, 19568798, 19615955, 21386996, 6321473, 8321321, 8621384]
- Prkci (Protein kinase C iota type) inhibits Src [ACSN, HPRD, PhosphoPoint; PMID 11313945, 11447289, 11940581, 12040186, 12845332, 14585353, 15567848, 16488589, 17496910, 19568798, 19615955, 21386996, 6321473, 8321321, 11713277]
- Prkcb (Protein kinase C beta type) inhibits (majority of sources) or activates Src [ACSN, Wang; PMID 11313945, 11447289, 11940581, 12040186, 12845332, 14585353, 15567848, 16488589, 17496910, 19568798, 19615955, 21386996, 6321473, 8321321]
- Prkcg (Protein kinase C gamma type) inhibits (majority of sources) or activates Src [ACSN, Wang; PMID 11313945, 11447289, 11940581, 12040186, 12845332, 14585353, 15567848, 16488589, 17496910, 19568798, 19615955, 21386996, 6321473, 8321321]
- Prkcq (Protein kinase C theta type) inhibits (majority of sources) or activates Src [ACSN, Wang; PMID 11313945, 11447289, 11940581, 12040186, 12845332, 14585353, 15567848, 16488589, 17496910, 19568798, 19615955, 21386996, 6321473, 8321321]
- Cdh1 activates Src [ACSN, BioGRID, Wang; PMID 16039586, 16099633, 17143292, 17496910, 19029934, 19171760, 19619488, 19734908, 22007144, 22203675, 22370635, 23343194, 10744074]
- Cdk5 (Cyclin-dependent kinase 5) activates Src [HPRD, HPRD-phos, Kinexus, PhosphoNetworks, PhosphoPoint, PhosphoSite, REACH, SIGNOR, Sparser, dbPTM, iPTMnet, phosphoELM; PMID 10544291, 18691976, 19415658, 17192257, 21442427, 27169346, 7488156, 9271228, 12801906, 29196663, 30963106, 33798451, 19369195]
- Ctnnb1 (Catenin beta-1) activates Src [ACSN, HPRD, Wang; PMID 16039586, 16099633, 17143292, 17496910, 19029934, 19171760, 19619488, 19734908, 22007144, 22203675, 22370635, 23343194, 11279024]
- Ctnnd1 (Catenin delta-1) activates Src [ACSN, HPRD, Wang; PMID 16039586, 16099633, 17143292, 17496910, 19029934, 19171760, 19619488, 19734908, 22007144, 22203675, 22370635, 23343194, 11382764]
- Pik3r1 (Phosphatidylinositol 3-kinase regulatory subunit alpha) acts on Src [BioGRID, HINT, HPRD, InnateDB, IntAct, Li2012, Lit-BM-17, NetPath, SPIKE, Wang; PMID 19903481, 16230374, 23065768, 24498420, 12210743, 11689445, 23397142, 25241761, 10487518, 19861161, 12933816, 17275257, 16713569]
- Tgfbr3 acts on Src [ACSN, REACH; PMID 16039586, 16099633, 17143292, 17496910, 19029934, 19171760, 19619488, 19734908, 22007144, 22203675, 22370635, 23343194, 25499979]
- Ctnnd2 acts on Src [ACSN; PMID 16039586, 16099633, 17143292, 17496910, 19029934, 19171760, 19619488, 19734908, 22007144, 22203675, 22370635, 23343194]
- Shc1 (SHC-transforming protein 1) activates Src [Adhesome, Cui2007, HINT, HPRD, InnateDB, Li2012, NetPath, SPIKE, Wang; PMID 10329689, 1409579, 18840094, 26551075, 8939605, 9388490, 10482988, 9096689, 9710204, 10971656, 16189514, 7516469]
- Tgfbr2 (TGF-beta receptor type-2) acts on Src [ACSN; PMID 16039586, 16099633, 17143292, 17496910, 19029934, 19171760, 19619488, 19734908, 22007144, 22203675, 22370635, 23343194]
- Erbb2 (Receptor tyrosine-protein kinase erbB-2) activates Src [BEL-Large-Corpus, Cui2007, HINT, HPRD, IntAct, PhosphoPoint, REACH, Sparser, Wang; PMID 11940572, 19372587, 21075308, 22973453, 7797556, 7542762, 12753909, 16769082, 19617202, 19762712, 25412774]
- Sla (Src-like-adapter) inhibits Src [NCI-PID, Wang; PMID 10779329, 11074000, 16537894, 1696179, 18193084, 18799748, 2415973, 7477410, 7730365, 9425276, 9742401]
- Pdgfra (Platelet-derived growth factor receptor alpha) activates Src [HPRD, KEGG, PhosphoPoint, PhosphoSite, SIGNOR, Sparser, Wang, iPTMnet, phosphoELM; PMID 11278940, 11804588, 14661060, 15489898, 17081983, 6273838, 7578094, 9988270, 15845350, 25412774]
- Pdgfrb (Platelet-derived growth factor receptor beta) activates Src [BioGRID, ELM, HINT, HPRD, Kinexus, PhosphoPoint, PhosphoSite, SIGNOR, SPIKE, Wang, iPTMnet, phosphoELM; PMID 18315570, 12706723, 7685273, 7687537, 7730365, 7678051, 2173144, 9010229, 15489898, 16189514]
- Egf (Pro-epidermal growth factor) activates Src [REACH, Sparser, Wang; PMID 15845350, 19481075, 21062671, 23349873, 24662916, 26446840, 27462789, 32098194, 34748042]
- Plcg1 (1-phosphatidylinositol 4,5-bisphosphate phosphodiesterase gamma-1) activates Src [Adhesome, HPRD, NetPath, SPIKE, Wang; PMID 7510703, 7682059, 8388373, 1689310, 8657103, 8885868, 18594017, 16713569]
- Prkaca (cAMP-dependent protein kinase catalytic subunit alpha) activates Src [Adhesome, Cui2007, HPRD, HPRD-phos, Kinexus, PhosphoPoint, PhosphoSite, SIGNOR, Wang, iPTMnet, phosphoELM; PMID 11804588, 15546918, 2474754, 18088087, 19651622, 19664994, 20166139, 17081983]
- Ptpn11 (Tyrosine-protein phosphatase non-receptor type 11) activates (majority of sources) or inhibits Src [Adhesome, DEPOD, HINT, HPRD, KEGG-MEDICUS, Kinexus, Li2012, REACH, RLIMS-P, SIGNOR, Wang; PMID 14687660, 20308328, 18482983, 8959326, 10698938, 17974954, 18757826, 24632723]
- Abl1 (Tyrosine-protein kinase ABL1) activates Src [Adhesome, DOMINO, HINT, HPRD, Lit-BM-17, PhosphoPoint, SPIKE; PMID 10500097, 10964922, 11494128, 11781820, 12522270, 17318191, 17474147]
- Cav1 (Caveolin-1) activates Src [Adhesome, BioGRID, HPRD, KEGG, NetPath, SPIKE, Sparser; PMID 11075810, 8621645, 8910575, 8632005, 19625610, 25005359, 27170175]
- Hnrnpk (Heterogeneous nuclear ribonucleoprotein K) activates Src [HINT, HPRD, Li2012, Lit-BM-17, SPIKE; PMID 16854432, 17178840, 12052863, 7516469, 12595559, 16713569, 7592945]
- Itgb3 (Integrin beta-3) activates Src [Adhesome, HINT, HPRD, Sparser, Wang; PMID 10592173, 17353363, 18840695, 10896934, 23169783, 11723131, 16115959]
- Kdr (Vascular endothelial growth factor receptor 2) activates Src [BioGRID, HINT, HPRD, IntAct, KEGG, Li2012, REACH, Wang; PMID 18194650, 12509223, 18377662, 18662404, 10455194, 16966330, 33726754]
- Ptprj activates (majority of sources) or inhibits Src [DEPOD, KEGG-MEDICUS, NCI-PID, SIGNOR, Wang; PMID 15735685, 20345711, 10428027, 18936167, 22898603, 24583284, 26556953]
- Akt1 (RAC-alpha serine/threonine-protein kinase) activates Src [Adhesome, HPRD, InnateDB, Lit-BM-17, PhosphoPoint, REACH; PMID 11445557, 12600984, 18283331, 23242524, 25241761, 28075016]
- Fyn (Tyrosine-protein kinase Fyn) acts on Src [Adhesome, HINT, IntAct, NetworKIN, REACH, SPIKE, Wang; PMID 16966330, 19711372, 9169421, 33961781, 17570479, 23219913]
- Grb2 (Growth factor receptor-bound protein 2) activates Src [Adhesome, HPRD, REACH, SIGNOR, SPIKE, Wang; PMID 11964172, 12624098, 9016807, 25381250, 20554525, 16713569]
- Lyn (Tyrosine-protein kinase Lyn) acts on Src [Adhesome, HINT, IntAct, NetworKIN, Sparser; PMID 18070987, 9169421, 22581261, 32707033, 17570479, 26536590]
- Ptpn6 (Tyrosine-protein phosphatase non-receptor type 6) activates or inhibits Src [Adhesome, BioGRID, DEPOD, HINT, HPRD, HPRD-phos, InnateDB, SIGNOR, Wang; PMID 9261115, 14699166, 10871605, 12468645, 8647855, 17974954]
- Cdk1 (Cyclin-dependent kinase 1) acts on Src [HPRD, Kinexus, NetworKIN, PhosphoSite, REACH, phosphoELM; PMID 17570479, 2470512, 12801906, 21442024, 30963106]
- Fgr (Tyrosine-protein kinase Fgr) acts on Src [HPRD, Li2012, PhosphoPoint, PhosphoSite, SIGNOR, iPTMnet, phosphoELM; PMID 12387813, 12468645, 7678701, 9208935, 3103926]
- Gnai2 (Guanine nucleotide-binding protein G(i) subunit alpha-2) activates Src [NCI-PID, TCRcuration, Wang; PMID 11160627, 10753828, 11007482, 23109003, 9722546]
- Hsp90aa1 (Heat shock protein HSP 90-alpha) activates Src [BioGRID, DIP, HINT, HPRD, IntAct, SPIKE, Wang; PMID 1310678, 16844778, 32707033, 18266962, 16189514]
- Ikbkb acts on Src [BioGRID, HINT, HPRD, NetPath, PhosphoPoint, SPIKE, Wang; PMID 12645577, 15456896, 15749833, 12707358, 17145710]
- Matk acts on Src [HPRD, Kinexus, REACH, SPIKE, Sparser, iPTMnet; PMID 7530249, 10698938, 26453921, 27600824, 16189514]
- Met activates Src [BioGRID, HINT, HPRD, IntAct, KEGG, Li2012, Lit-BM-17, PhosphoPoint, Wang; PMID 9837958, 20624308, 24034250, 35405500, 24728074]
- Ptpn2 (Tyrosine-protein phosphatase non-receptor type 2) inhibits Src [Adhesome, DEPOD, HPRD, HPRD-phos, NCI-PID, REACH, SIGNOR, Sparser, Wang; PMID 15696169, 18948751, 27611995, 22080863, 33603165]
- Rack1 (Small ribosomal subunit protein RACK1) inhibits Src [Adhesome, CA1, HPRD, Lit-BM-17, MPPI, SPIKE, Wang; PMID 11279199, 12400005, 18596232, 9584165, 16189514]
- Rapgef1 activates Src [Adhesome, DOMINO, SPIKE; PMID 10318861, 12734187, 14551197, 15320955, 17474147]
- Syk (Tyrosine-protein kinase SYK) activates Src [Adhesome, BioGRID, Cui2007, HINT, HPRD, SPIKE, Wang; PMID 17353363, 7513017, 9389695, 15173175, 16189514]
- Cdh5 (Cadherin-5) acts on Src [HINT, HPRD, InnateDB, REACH; PMID 16909109, 22648953, 16027153, 27381080]
- Chka (Choline kinase alpha) inhibits Src [REACH, SIGNOR, Sparser; PMID 15845350, 22823952, 26453921, 28784162]
- Crk acts on Src [Adhesome, Lit-BM-17, Sparser, Wang; PMID 10962563, 12615911, 23397142, 19350053]
- Cttn (Src substrate cortactin) activates or inhibits Src [Adhesome, HPRD, InnateDB, Wang; PMID 11389697, 7680654, 9683637, 9748248]
- Ddr2 (Discoidin domain-containing receptor 2) activates Src [HPRD, REACH, SPIKE, SignaLink3; PMID 11884411, 16186108, 21288331, 23331499]
- Ephb2 (Ephrin type-B receptor 2) activates Src [HINT, HPRD, Li2012, Lit-BM-17, PhosphoPoint, PhosphoSite, SIGNOR, SignaLink3, Wang; PMID 10644995, 9632142, 18713744, 23331499]
- Esr2 (Estrogen receptor beta) activates Src [HINT, HPRD, KEGG-MEDICUS, Lit-BM-17; PMID 11013076, 12630920, 12095943, 11032808]
- Gnai1 (Guanine nucleotide-binding protein G(i) subunit alpha-1) activates Src [Cui2007, SIGNOR, TCRcuration, Wang; PMID 11007482, 10753828, 23109003, 9722546]
- Gnai3 (Guanine nucleotide-binding protein G(i) subunit alpha-3) acts on Src [TCRcuration; PMID 10753828, 11007482, 23109003, 9722546]
- Pdpk1 (3-phosphoinositide-dependent protein kinase 1) activates Src [Adhesome, HPRD, PhosphoPoint, Wang; PMID 11481331, 12738763, 14585963, 16314505]
- Pecam1 (Platelet endothelial cell adhesion molecule) activates Src [BioGRID, HINT, HPRD, Wang; PMID 10858437, 12775720, 10801826, 9162084]
- S1pr1 (Sphingosine 1-phosphate receptor 1) activates Src [NCI-PID, Wang; PMID 11230698, 11709084, 11726541, 17349748]
- Trip6 (Thyroid receptor-interacting protein 6) activates Src [Adhesome, HINT, HPRD, InnateDB, SPIKE; PMID 14688263, 15988003, 17591779, 16713569]
- Ahr acts on Src [HINT, REACH; PMID 10947077, 12024042, 34991250]
- Anxa2 (Annexin A2) acts on Src [HPRD, REACH, SPIKE; PMID 11106497, 22957061, 16189514]
- Arrb1 activates Src [CA1, Cui2007, HINT, IntAct, KEGG, KEGG-MEDICUS, Wang; PMID 10753943, 16432186, 19202075]
- Asap1 (Arf-GAP with SH3 domain, ANK repeat and PH domain-containing protein 1) activates Src [Adhesome, DOMINO, HINT, HPRD, IntAct, Lit-BM-17, SPIKE; PMID 9819391, 16636290, 17474147]
- Atp1a1 (Sodium/potassium-transporting ATPase subunit alpha-1) acts on Src [HINT, REACH; PMID 21278788, 33961781, 31114755]
- Axl (Tyrosine-protein kinase receptor UFO) activates Src [HINT, HPRD, KEGG, PhosphoPoint, PhosphoSite, SPIKE; PMID 22327215, 9178760, 16189514]
- Itgb1 (Integrin beta-1) activates Src [Adhesome, KEGG, REACH, Wang; PMID 10592173, 11723131, 30268477]
- Kit (Mast/stem cell growth factor receptor Kit) acts on Src [CancerCellMap, HINT, HPRD, NetPath, PhosphoPoint, SPIKE, Wang; PMID 10523831, 12878163, 7520444]
- Pik3ca (Phosphatidylinositol 4,5-bisphosphate 3-kinase catalytic subunit alpha isoform) activates Src [Adhesome, Wang; PMID 10592173, 10830300, 17275257]
- Ptn (Pleiotrophin) activates Src [NCI-PID, Wang; PMID 16908672, 8175719, 9553134]
- Ptpn12 (Tyrosine-protein phosphatase non-receptor type 12) activates (majority of sources) or inhibits Src [DEPOD, REACH, SIGNOR, Sparser; PMID 18482983, 19350555, 19595712]
- Ptpn21 activates Src [DEPOD, HINT, HPRD, SIGNOR; PMID 15143158, 38416831, 7519780]
- Ptpn23 (Tyrosine-protein phosphatase non-receptor type 23) acts on Src [DEPOD, NetPath, SPIKE; PMID 21724833, 18835089, 18662999]
- Ptpre (Receptor-type tyrosine-protein phosphatase epsilon) activates Src [DEPOD, HPRD, SIGNOR; PMID 12598528, 15522235, 15845350]
- Rasa1 activates Src [Adhesome, BioGRID, HPRD, Li2012, SPIKE, Wang; PMID 11389730, 1717825, 16713569]
- Was (Actin nucleation-promoting factor WAS) acts on Src [HINT, HPRD, Li2012, SPIKE; PMID 8805332, 8824280, 16713569]
- Actn1 (Alpha-actinin-1) activates Src [Adhesome, HPRD, SPIKE, Wang; PMID 16291744, 17145710]
- Anxa1 (Annexin A1) activates Src [HPRD, SIGNOR, Wang; PMID 2457390, 24103589]
- Arhgap32 (Rho GTPase-activating protein 32) activates Src [Adhesome, SignaLink3; PMID 12454018, 23331499]
- Chuk acts on Src [CancerCellMap, HPRD, NetPath, PhosphoPoint, SPIKE, Wang; PMID 12707358, 17145710]
- Dgka (Diacylglycerol kinase alpha) acts on Src [HPRD, REACH, Sparser; PMID 15122338, 35131384]
- Dok4 (Docking protein 4) activates Src [HPRD, SIGNOR, SignaLink3; PMID 12730241, 23331499]
- Efnb1 (Ephrin-B1) activates Src [HPRD, SPIKE, Wang; PMID 8878483, 16189514]